Erythritol degradation in Commensalibacter intestini

Class: Carbohydrate metabolism. Proteins placed by automatic annotation (unreviewed entries).

Member: L-erythrulose-1-phosphate isomerase (EC 5.3.1.33). Genes: tpiA (HK18_02340, A0A251ZXP3)
  L-erythrulose 1-phosphate = D-erythrulose 4-phosphate [RHEA:49588]
